# Polyketide sugar unit biosynthesis - Variibacter gotjawalensis
KEGG pathway vgo00523
Organism: Variibacter gotjawalensis (Prokaryotes > Bacteria > Alphaproteobacteria > Variibacter)
Derived from the reference map by orthology, which does not show that the pathway is active here.
Class: Metabolism > Metabolism of terpenoids and polyketides

## dTDP-L-Rha biosynthesis, Glc-1P => dTDP-L-Rha (module M00793, complete in this genome)
(1) D-Glucose 1-phosphate => dTDP-glucose. dTTP + D-Glucose 1-phosphate <=> Diphosphate + dTDP-glucose (R02328, EC 2.7.7.24). Catalysed by glucose-1-phosphate thymidylyltransferase: rmlA (GJW-30_1_00104).
(2) dTDP-glucose => dTDP-4-oxo-6-deoxy-D-glucose. dTDP-glucose <=> dTDP-4-oxo-6-deoxy-D-glucose + H2O (R06513, EC 4.2.1.46). Catalysed by dTDP-glucose 4,6-dehydratase: rffG (GJW-30_1_00106).
(3) dTDP-4-oxo-6-deoxy-D-glucose <=> dTDP-4-dehydro-beta-L-rhamnose (R06514, EC 5.1.3.13). Catalysed by dTDP-4-dehydrorhamnose 3,5-epimerase: rfbC (GJW-30_1_00105).
(4) dTDP-4-dehydro-beta-L-rhamnose => dTDP-L-rhamnose. dTDP-L-rhamnose + NADP+ <=> dTDP-4-dehydro-beta-L-rhamnose + NADPH + H+ (R02777, EC 1.1.1.133). Catalysed by dTDP-4-dehydrorhamnose reductase: rfbD (GJW-30_1_00107).

## Further reactions
dTDP-6-deoxy-beta-L-talose <=> dTDP-L-rhamnose (R10279, EC 5.1.3.25). Catalysed by dTDP-L-rhamnose 4-epimerase: wbiB (GJW-30_1_01105).

## Modules complete in this genome
dTDP-L-Rha biosynthesis, Glc-1P => dTDP-L-Rha (M00793)
